Gluconeogenesis in Sphingobacterium phlebotomi

Class: Carbohydrate biosynthesis. Proteins placed by automatic annotation (unreviewed entries).

Member: glucose-6-phosphate isomerase (EC 5.3.1.9). Genes: pgi (FXV77_06325, A0A5D4HCS4)
  alpha-D-glucose 6-phosphate = beta-D-fructose 6-phosphate [RHEA:11816]
Member: triose-phosphate isomerase (EC 5.3.1.1). Genes: tpiA (FXV77_08860, A0A5D4H7U8)
  D-glyceraldehyde 3-phosphate = dihydroxyacetone phosphate [RHEA:18585]
Member: phosphoenolpyruvate carboxykinase (ATP) (EC 4.1.1.49). Genes: pckA (FXV77_02370, A0A5D4HBG3)
  oxaloacetate + ATP = phosphoenolpyruvate + ADP + CO2 [RHEA:18617]
